Organism: Salinarimonas soli. Proteins placed by automatic annotation (unreviewed entries).

Sub-pathway: CO(2) and NH(3) from urea (urease route)
Step 1 of 1: urease (EC 3.5.1.5). Genes: ureC (F0L46_03010, A0A5B2VVC1), ureB (F0L46_03030, A0A5B2VVP0)
  urea + 2 H2O + H(+) = hydrogencarbonate + 2 NH4(+) [RHEA:20557]

Pathway: urea degradation (nitrogen metabolism) in Salinarimonas soli.
